EMBL GEMs Gracilibacillus halophilus YIM C55 5: genome-scale metabolic model of Gracilibacillus halophilus YIM C55 5
Built automatically with CarveMe from the RefSeq genome (Machado et al. 2018, PMID 30192979).

The model has 1293 reactions, 974 metabolites and 625 genes. Metabolites by compartment: cytosol 677, extracellular space 172, periplasm 125.
The model file names no subsystems; reactions are grouped by the subsystem or pathway that their identifiers have in BiGG, VMH, KEGG or MetaCyc, so a group may be only a fragment of its pathway.

Subsystems (reactions, genes):
- Exchange and demand reactions: 174, 0
- Cofactor and Prosthetic Group Biosynthesis: 102, 90
- Nucleotide Salvage Pathway: 96, 48
- Cell Envelope Biosynthesis: 91, 32
- Alternate Carbon Metabolism: 81, 64
- Transport, Inner Membrane: 77, 18
- Transport: 75, 75
- Transport, Outer Membrane Porin: 61, 1
- Glycerophospholipid metabolism: 49, 10
- Transport, extracellular: 33, 20
- Membrane Lipid Metabolism: 22, 10
- Arginine and proline metabolism: 20, 20
- Purine and Pyrimidine Biosynthesis: 19, 20
- Tyrosine, Tryptophan, and Phenylalanine Metabolism: 19, 21
- Inorganic Ion Transport and Metabolism: 19, 7
- Methionine Metabolism: 18, 10
- Glycolysis / Gluconeogenesis: 16, 20
- Valine, leucine, and isoleucine metabolism: 15, 11
- Carbohydrates and related molecules: 15, 13
- Amino acids and related molecules: 13, 13
- Threonine and Lysine Metabolism: 13, 12
- Cysteine Metabolism: 12, 15
- Transport, Outer Membrane: 11, 1
- Citric Acid Cycle: 10, 11
- Reactions with no subsystem: 10, 8
- Oxidative Phosphorylation: 10, 17
- Histidine metabolism: 9, 10
- Nucleotides and nucleic acids: 8, 6
- Folate Metabolism: 8, 8
- Pentose phosphate pathway: 7, 9
- 4 hydroxyphenylacetate catabolism: 6, 1
- Galactose metabolism: 6, 3
- Pyruvate metabolism: 6, 3
- Glycine and Serine Metabolism: 6, 7
- Xylan Metabolism: 6, 2
- Butanoate metabolism: 5, 5
- Alanine and Aspartate Metabolism: 5, 6
- Anaplerotic Reactions: 5, 4
- Nitrogen metabolism: 5, 1
- PHAs Metabolism: 4, 1
- Murein Biosynthesis: 4, 4
- Sulfur metabolism: 4, 2
- Methylglyoxal Metabolism: 4, 6
- Coenzymes and prosthetic groups: 4, 3
- Pyrimidine metabolism: 4, 3
- Phosphate and sulfur: 4, 3
- Lysine biosynthesis: 3, 2
- Nucleotide Metabolism: 3, 3
- Murein Recycling: 3, 8
- Purine metabolism: 3, 2
- Fatty acid synthesis: 3, 0
- Fatty Acid Metabolism: 3, 0
- Membrane bioenergetics: 3, 4
- Glyoxylate and dicarboxylate metabolism: 3, 3
- Glyoxylate Metabolism: 3, 2
- Valine, leucine and isoleucine degradation: 3, 4
- Tyrosine metabolism: 2, 1
- Thiamine metabolism: 2, 2
- TCA cycle: 2, 2
- Amino Acid Metabolism: 2, 3
- Glycerolipid metabolism: 2, 2
- Glycine, serine and threonine metabolism: 2, 1
- Alternate Carbon and Nitrogen source, Amines and Polyamines Metabolism: 2, 2
- Starch and sucrose metabolism: 2, 3
- Aromatic Compound degradation: 2, 1
- Other Amino Acid Metabolism: 2, 1
- Folate biosynthesis: 2, 2
- Riboflavin metabolism: 2, 2
- Fructose and mannose metabolism: 2, 2
- Energy Metabolism: 2, 0
- Glutamate metabolism: 2, 3
- Glucan Metabolism: 2, 2
- Laminarine Metabolism: 2, 2
- Biomass and maintenance functions: 2, 3
- Ubiquinone and other terpenoid-quinone biosynthesis: 1, 1
- Fatty Acid Degradation: 1, 1
- Propanoate metabolism: 1, 1
- Pyruvate Met: 1, 1
- Nucleotides: 1, 1
- Purine metabolism (De novo): 1, 2
- Stickland Reaction: 1, 1
- Redox Metabolism: 1, 1
- Starch metabolism: 1, 1
- Phenylalanine, tyrosine and tryptophan biosynthesis: 1, 2
- Cellulose Metabolism: 1, 0
- Secondary transporters: 1, 0
- Fatty acid activation: 1, 1
- Glycolysis: 1, 0
- One carbon pool by folate: 1, 0
- Glycogen Metabolism: 1, 1
- Glutathione metabolism: 1, 1
- Central Metabolism: 1, 2
- Channel-type facilitator: 1, 6
- 1 2 Propanediol Catabolism: 1, 0
- Wood Ljungadhl Pathway: 1, 0
- Nicotinate and nicotinamide metabolism: 1, 1
- NAD Metabolism: 1, 2
- Respiration: 1, 1
- Vitamins and Cofactor Biosynthesis: 1, 1
- Vitamin B6 metabolism: 1, 1
- Raffinose Metabolism: 1, 1
- PEP-dependent transporter: 1, 0
- Glycogen and sucrose metabolism: 1, 0
- Alanine, aspartate and glutamate metabolism: 1, 0
- SUCC transport: 1, 1
- FUM transport: 1, 0
- Cofactor and Prosthetic Group Metabolism: 1, 4
- Tryptophan metabolism: 1, 2
- Aminosugar metabolism: 1, 1
- UREA CYCLE: 1, 3

Biomass reaction Biomass reaction: 0.000215957 10-Formyltetrahydrofolate + 0.497466 L-Alanine + 0.000215957 S-Adenosyl-L-methionine + 0.286451 L-Arginine + 0.233442 L-Asparagine + 0.233442 L-Aspartate + 52.4155 ATP + 0.00504062 Calcium + 0.00504062 Chloride + 0.000557809 Coenzyme A + 9.68419e-05 Co2+ + 0.129292 CTP + 0.000686609 Cu2+ + 0.0886878 L-Cysteine + 0.0253397 DATP + 0.0261638 DCTP + 0.0261638 DGTP + 0.0253397 DTTP + 0.000215957 Flavin adenine dinucleotide oxidized + 0.00650293 Fe2+ + 0.00756142 Fe3+ + 0.254849 L-Glutamine + 0.254849 L-Glutamate + 0.59329 Glycine + 0.208303 GTP + 47.0666 H2O + 0.0917461 L-Histidine + 0.281354 L-Isoleucine + 0.189029 Potassium + 0.436303 L-Leucine + 0.332324 L-Lysine + 0.148832 L-Methionine + 0.00840103 Magnesium + 0.000215957 5,10-Methylenetetrahydrofolate + 0.000669178 Mn2+ + 9.68419e-05 Menaquinol 8 + 0.00177318 Nicotinamide adenine dinucleotide + 0.000432883 Nicotinamide adenine dinucleotide phosphate + 0.179414 L-Phenylalanine + 0.214074 L-Proline + 0.000215957 Pyridoxal 5'-phosphate + 0.000215957 Riboflavin + 0.208977 L-Serine + 0.004201 Sulfate + 0.000215957 5,6,7,8-Tetrahydrofolate + 0.000215957 Thiamine diphosphate + 0.245675 L-Threonine + 0.0550478 L-Tryptophan + 0.133541 L-Tyrosine + 0.0968419 Undecaprenyl-diphospho-N-acetylmuramoyl-(N-acetylglucosamine)-L-ala-D-glu-meso-2,6-diaminopimeloyl-D-ala-D-ala + 0.139553 UTP + 0.409798 L-Valine + 0.000330231 Zinc => 52.2462 ADP + 52.2462 H+ + 52.242 Phosphate + 0.749462 Diphosphate